AMP biosynthesis via de novo pathway in Geotrypetes seraphini

Class: Purine metabolism. Proteins placed by automatic annotation (unreviewed entries).

Sub-pathway: AMP from IMP
Step 1 of 2: adenylosuccinate synthase (EC 6.3.4.4). Genes: ADSS2 (A0A6P8PWH1), ADSS1 (A0A6P8RS05)
  IMP + L-aspartate + GTP = N(6)-(1,2-dicarboxyethyl)-AMP + GDP + phosphate + 2 H(+) [RHEA:15753]
Step 2 of 2: adenylosuccinate lyase (EC 4.3.2.2). Genes: ADSL (A0A6P8PMW2)
  N(6)-(1,2-dicarboxyethyl)-AMP = fumarate + AMP [RHEA:16853]
  (2S)-2-[5-amino-1-(5-phospho-beta-D-ribosyl)imidazole-4-carboxamido]succinate = 5-amino-1-(5-phospho-beta-D-ribosyl)imidazole-4-carboxamide + fumarate [RHEA:23920]
Step 2 of 2: adenylosuccinate lyase (EC 4.3.2.2). Genes: ADSL (A0A6P8P7S3)
  (2S)-2-[5-amino-1-(5-phospho-beta-D-ribosyl)imidazole-4-carboxamido]succinate = 5-amino-1-(5-phospho-beta-D-ribosyl)imidazole-4-carboxamide + fumarate [RHEA:23920]
  N(6)-(1,2-dicarboxyethyl)-AMP = fumarate + AMP [RHEA:16853]
